Organism: Mesocestoides corti. Proteins placed by automatic annotation (unreviewed entries).

Other members. Genes: MCOS_LOCUS6170 (A0A0R3UG58)

Pathway: UMP biosynthesis via de novo pathway (pyrimidine metabolism) in Mesocestoides corti.
